Selenocompound metabolism - Parasynechococcus marenigrum
KEGG pathway syw00450
Organism: Parasynechococcus marenigrum (Prokaryotes > Bacteria > Cyanobacteriota > Parasynechococcus)
Genes are placed on KEGG's reference pathway by orthology. The organism may not use every step.
Class: Metabolism > Metabolism of other amino acids

[Reactions]
L-Selenocysteine => L-Alanine + Hydrogen selenide. L-Selenocysteine + Reduced acceptor <=> Hydrogen selenide + L-Alanine + Acceptor (R03599, EC 4.4.1.16). Catalysed by cysteine desulfurase / selenocysteine lyase: SYNW0322.
Hydrogen selenide => Selenophosphoric acid. ATP + Hydrogen selenide + H2O <=> AMP + Selenophosphoric acid + Orthophosphate (R03595, EC 2.7.9.3). Catalysed by selenide, water dikinase: SYNW0190.
Selenate => Adenylyl selenate. ATP + Selenate <=> Diphosphate + Adenylyl selenate (R04929, EC 2.7.7.4). Catalysed by sulfate adenylyltransferase: cysD (SYNW0304).
Se-Methyl-L-selenocysteine => Methaneselenol. Se-Methyl-L-selenocysteine + H2O <=> Pyruvate + Ammonia + Methaneselenol (R09366, EC 4.4.1.1). Catalysed by cystathionine gamma-lyase: metB (SYNW0675).
L-Selenocysteine => L-Selenocystathionine. O-Phosphorylhomoserine + L-Selenocysteine <=> L-Selenocystathionine + Orthophosphate (R04944, EC 2.5.1.48). Catalysed by cystathionine gamma-synthase: SYNW0674.
Selenohomocysteine => L-Selenomethionine. Selenohomocysteine + 5-Methyltetrahydropteroyltri-L-glutamate <=> L-Selenomethionine + Tetrahydropteroyltri-L-glutamate (R09365, EC 2.1.1.13). Catalysed by 5-methyltetrahydrofolate--homocysteine methyltransferase: metH (SYNW1238).
L-Selenomethionine => Methaneselenol. L-Selenomethionine + H2O <=> Methaneselenol + Ammonia + 2-Oxobutanoate (R04770, EC 4.4.1.1). Catalysed by cystathionine gamma-lyase: metB.
L-Selenomethionine => Selenomethionyl-tRNA(Met). ATP + L-Selenomethionine + tRNA(Met) <=> AMP + Diphosphate + Selenomethionyl-tRNA(Met) (R04773, EC 6.1.1.10). Catalysed by methionyl-tRNA synthetase: metG (SYNW1222).
L-Selenocysteine => L-Selenocystathionine. O-Succinyl-L-homoserine + L-Selenocysteine <=> L-Selenocystathionine + Succinate (R04946, EC 2.5.1.48). Catalysed by cystathionine gamma-synthase: SYNW0674.
Selenite => Hydrogen selenide. Hydrogen selenide + 3 NADP+ + 3 H2O <=> Selenite + 3 NADPH + 5 H+ (R03596, EC 1.8.1.9). Catalysed by thioredoxin reductase (NADPH): SYNW0687.
Methylselenic acid => Methaneselenol. 2 NADPH + 2 H+ + Methylselenic acid <=> 2 NADP+ + 2 H2O + Methaneselenol (R09372, EC 1.8.1.9). Catalysed by thioredoxin reductase (NADPH): SYNW0687.

[Compounds on the reference map, across all species]
Protein; L-Alanine; Hydrogen selenide; Dimethyl selenide; Selenophosphoric acid; L-Selenomethionine; Selenomethionyl-tRNA(Met); Selenite; Adenylyl selenate; L-Selenocysteine; Se-Methyl-L-selenocysteine; Se-Methylselenomethionine; gamma-Glutamyl-Se-methylselenocysteine; Selenate; Selenohomocysteine; L-Selenocystathionine; Methaneselenol; L-Seryl-tRNA(Sec); L-Selenocysteinyl-tRNA(Sec); O-Phosphoseryl-tRNA(Sec); Selenodiglutathione; Glutathioselenol; Trimethylselenonium; 1-Methylseleno-N-acetyl-D-galactosamine; Methylselenic acid; Methylselenopyruvate; Methylselenocysteine Se-oxide
